# Vesicle trafficking > post-Golgi trafficking > target membrane fusion > membrane fusion complexes > Qc-type SNARE components

Organism: Oryza sativa ssp. japonica
Source: MapMan bin assignment (PLAZA 5.0)

Vesicle trafficking > post-Golgi trafficking > target membrane fusion > membrane fusion complexes > Qc-type SNARE components > SYP5-group component (2):
LOC4328103, LOC4345157

Vesicle trafficking > post-Golgi trafficking > target membrane fusion > membrane fusion complexes > Qc-type SNARE components > SYP6-group component (2):
- LOC4324558 (syntaxin-61)
- LOC4349878 (60S ribosomal protein L3-like)

Vesicle trafficking > post-Golgi trafficking > target membrane fusion > membrane fusion complexes > Qc-type SNARE components > SYP7-group component (3):
LOC4346842 LOC4324146 LOC4339549

Vesicle trafficking > post-Golgi trafficking > target membrane fusion > membrane fusion complexes > Qc-type SNARE components > Bs14-group component (2):
- LOC4331172 (bet1-like SNARE 1-1)
- LOC4346340 (bet1-like SNARE 1-1)

Vesicle trafficking > post-Golgi trafficking > target membrane fusion > membrane fusion complexes > Qc-type SNARE components > SFT12-group component (2):
- LOC4331882 (bet1-like protein At4g14600)
- LOC4343711 (bet1-like protein At4g14600)

Identifier: 22.3.5.1.4
Parent bin: Vesicle trafficking > post-Golgi trafficking > target membrane fusion > membrane fusion complexes
Child terms with annotated genes: Vesicle trafficking > post-Golgi trafficking > target membrane fusion > membrane fusion complexes > Qc-type SNARE components > SYP5-group component (2); Vesicle trafficking > post-Golgi trafficking > target membrane fusion > membrane fusion complexes > Qc-type SNARE components > SYP6-group component (2); Vesicle trafficking > post-Golgi trafficking > target membrane fusion > membrane fusion complexes > Qc-type SNARE components > SYP7-group component (3); Vesicle trafficking > post-Golgi trafficking > target membrane fusion > membrane fusion complexes > Qc-type SNARE components > Bs14-group component (2); Vesicle trafficking > post-Golgi trafficking > target membrane fusion > membrane fusion complexes > Qc-type SNARE components > SFT12-group component (2)
